Biotin biosynthesis in Tolypocladium ophioglossoides CBS 100239

Class: Cofactor biosynthesis. Proteins placed by automatic annotation (unreviewed entries).

Other members. Genes: TOPH_03802 (A0A0L0NC54)
